Organism: Mus musculus (translated from human by orthology)
Evidence: text mining, prediction, high-throughput screens or automatic expansion of pathway diagrams; not curated as such by hand

Text-mined or predicted regulation:
Transcription factors without a cited paper, each regulates transcription of [this gene product]: Ctcf, Egr1, Ets1, Gata2, Hif1a, Prdm14, Runx1, Sox2, Stat1, Tal1, Tfap2c [PAZAR, DoRothEA confidence D]; Esr1, Six5 [ENCODE-proximal]; Foxp1 [ARACNe-GTEx, PAZAR, DoRothEA confidence D]; Nfya, Nfyb [ReMap, DoRothEA confidence D]; Thap11 [HOCOMOCO, ReMap, DoRothEA confidence C]

Target: Calcoco1
Identifier: Q8CGU1
Protein name: Calcium-binding and coiled-coil domain-containing protein 1